A KEGG organism pathway
Organism: Pseudomonas lurida (Prokaryotes > Bacteria > other Gammaproteobacteria > Pseudomonas)
Genes are placed on KEGG's reference pathway by orthology. The organism may not use every step.

Interactions and regulation (reference wiring, genes placed by orthology)
Key: -> activation, -| inhibition, => induced expression, =| repressed expression, --- binding, -+- dissociation, ..> indirect effect, -/- lost interaction, ... state change.
C18G peptide -> A7318_20450 [phoQ]
A7318_20450 [phoQ] -> A7318_20455 [phoP]
A7318_20455 [phoP] => A7318_13380 [arnC]; A7318_13375 [arnA]; A7318_13370 [arnD]; A7318_13365 [arnT]/A7318_17090 [arnT]; A7318_13360 [arnE]; A7318_13355 [arnF]
Polymyxin B (INN)/Colistin (INN) -> A7318_12015 [parS]
A7318_12015 [parS] -> A7318_12010 [parR]
A7318_12010 [parR] => A7318_13380 [arnC]; A7318_13375 [arnA]; A7318_13370 [arnD]; A7318_13365 [arnT]/A7318_17090 [arnT]; A7318_13360 [arnE]; A7318_13355 [arnF]
A7318_07925 [prtC]/A7318_13660 [prtC] -| LL-37
A7318_21265 [cpxR] => A7318_02460 [amiABC]/A7318_27125 [amiABC]; A7318_07530 [ldtA_B_C_E]; A7318_06450 [degP]; A7318_27805 [dsbA]; A7318_19390 [PPIA]
A7318_06080 [acrA] group (A7318_06080 [acrA], A7318_10915 [acrA], A7318_16555 [acrA], A7318_22390 [acrA]) --- A7318_06075 [acrB] group (A7318_06075 [acrB], A7318_10920 [acrB], A7318_16560 [acrB], A7318_22385 [acrB])
the complex of A7318_06080 [acrA] group + A7318_06075 [acrB] group --- A7318_02585 [tolC]/A7318_15290 [tolC]
A7318_05635 [lpxA] -> KDO2-lipid A

Genes
A7318_20450: histidine kinase [K07637; EC 2.7.13.3]
A7318_20455: DNA-binding response regulator [K07660]
A7318_12015: two-component sensor histidine kinase [K18072; EC 2.7.13.3]
A7318_12010: DNA-binding response regulator [K18073]
A7318_13380: undecaprenyl-phosphate 4-deoxy-4-formamido-L-arabinose transferase [K10012; EC 2.4.2.53]
A7318_13375: bifunctional UDP-glucuronic acid oxidase/UDP-4-amino-4-deoxy-L-arabinose formyltransferase [K10011; EC 2.1.2.13, 1.1.1.305]
A7318_13370: 4-deoxy-4-formamido-L-arabinose-phosphoundecaprenol deformylase [K13014; EC 3.5.1.-]
A7318_13365: 4-amino-4-deoxy-L-arabinose lipid A transferase [K07264; EC 2.4.2.43]
A7318_17090: 4-amino-4-deoxy-L-arabinose lipid A transferase [K07264; EC 2.4.2.43]
A7318_13360: 4-amino-4-deoxy-L-arabinose-phospho-UDP flippase [K12962]
A7318_13355: 4-amino-4-deoxy-L-arabinose-phospho-UDP flippase [K12963]
A7318_07925: hypothetical protein [K01406; EC 3.4.24.40]
A7318_13660: serine 3-dehydrogenase [K01406; EC 3.4.24.40]
A7318_21265: DNA-binding response regulator [K07662]
A7318_02460: N-acetylmuramoyl-L-alanine amidase [K01448; EC 3.5.1.28]
A7318_27125: N-acetylmuramoyl-L-alanine amidase [K01448; EC 3.5.1.28]
A7318_07530: hypothetical protein [K19236]
A7318_06450: serine peptidase [K04771; EC 3.4.21.107]
A7318_27805: thiol:disulfide interchange protein [K03673; EC 1.8.4.15]
A7318_19390: peptidylprolyl isomerase [K03767; EC 5.2.1.8]
A7318_06080: efflux transporter periplasmic adaptor subunit [K03585]
A7318_10915: efflux transporter periplasmic adaptor subunit [K03585]
A7318_16555: efflux transporter periplasmic adaptor subunit [K03585]
A7318_22390: efflux transporter periplasmic adaptor subunit [K03585]
A7318_06075: aminoglycoside/multidrug transporter permease [K18138]
A7318_10920: multidrug efflux RND transporter permease subunit [K18138]
A7318_16560: RND transporter [K18138]
A7318_22385: acriflavine resistance protein B [K18138]
A7318_02585: channel protein TolC [K12340]
A7318_15290: hypothetical protein [K12340]
A7318_05635: acyl-[acyl-carrier-protein]--UDP-N-acetylglucosamine O-acyltransferase [K00677; EC 2.3.1.129]
A7318_22300: hypothetical protein [K14205; EC 2.3.2.3]

Name of this pathway: Cationic antimicrobial peptide (CAMP) resistance - Pseudomonas lurida
KEGG pathway pfx01503
Class: Human Diseases > Drug resistance: antimicrobial
